One subsystem of Path2Models BMID000000141476, a genome-scale metabolic model of cyanobacterium UCYN-A: 10 reactions and 8 genes.
The model assigns no subsystems; reactions are grouped by the KEGG pathway of their KEGG reaction, so a group may be only a fragment of its pathway. Arrows are two-way because the pipeline did not curate directions.

- H(+) + ATP + flavin mononucleotide <=> diphosphate(3-) + FAD in the intracellular. ATP:FMN adenylyltransferase (EC 2.7.7.2), encoded by UCYN_05050 or MetaCyc_GI71_485_MONOMER.
- 3 H2O + GTP <=> 2 H(+) + diphosphate(3-) + formate + 2,5-diamino-4-hydroxy-6-(5-phosphonatoribosylamino)pyrimidine(3-) in the intracellular. GTP 7,8-8,9-dihydrolase (diphosphate-forming) (EC 3.5.4.25), encoded by UCYN_01560 or MetaCyc_GI71_145_MONOMER.
- H(+) + H2O + 2,5-diamino-4-hydroxy-6-(5-phosphonatoribosylamino)pyrimidine(3-) <=> NH4(+) + 5-amino-6-(5-phospho-D-ribosylamino)uracil in the intracellular. 2,5-Diamino-6-hydroxy-4-(5-phosphoribosylamino)-pyrimidine 2-aminohydrolase (EC 3.5.4.26), no gene assigned.
- H(+) + 5-amino-6-(5-phospho-D-ribosylamino)uracil + NADPH <=> 5-amino-6-(5-phospho-D-ribitylamino)uracil + NADP(+) in the intracellular. 5-amino-6-(5-phosphoribitylamino)uracil:NADP+ 1'-oxidoreductase (EC 1.1.1.193), no gene assigned.
- 5-amino-6-(D-ribitylamino)uracil + phosphate <=> 5-amino-6-(5-phospho-D-ribitylamino)uracil + H2O in the intracellular. R07280 (EC 3.1.3.-), no gene assigned.
- H(+) + 1-deoxy-L-glycero-tetrulose 4-phosphate + formate <=> D-ribulose 5-phosphate(2-) in the intracellular. D-ribulose 5-phosphate formate-lyase (L-3,4-dihydroxybutan-2-one 4-phosphate-forming) (EC 4.1.99.12), encoded by UCYN_01560 or MetaCyc_GI71_145_MONOMER.
- H(+) + flavin mononucleotide + ADP <=> riboflavin + ATP in the intracellular. ATP:riboflavin 5'-phosphotransferase (EC 2.7.1.26), encoded by UCYN_05050 or MetaCyc_GI71_485_MONOMER.
- H(+) + riboflavin + 5-amino-6-(D-ribitylamino)uracil <=> H(+) + 2 6,7-dimethyl-8-(1-D-ribityl)lumazine in the intracellular. 6,7-Dimethyl-8-(1-D-ribityl)lumazine:6,7-dimethyl-8-(1-D-ribityl)lumazine 2,3-butanediyltransferase (EC 2.5.1.9), encoded by UCYN_02700 or MetaCyc_GI71_257_MONOMER or MetaCyc_GI71_162_MONOMER.
- H(+) + 6,7-dimethyl-8-(1-D-ribityl)lumazine + 2 H2O + phosphate <=> H(+) + 1-deoxy-L-glycero-tetrulose 4-phosphate + 5-amino-6-(D-ribitylamino)uracil in the intracellular. 5-amino-6-(D-ribitylamino)uracil butanedionetransferase (EC 2.5.1.78, 2.5.1.9), encoded by UCYN_01730 or MetaCyc_GI71_162_MONOMER.
- H(+) + CDP + flavin mononucleotide <=> riboflavin + CTP(3-) in the intracellular. CTP:riboflavin 5'-phosphotransferase (EC 2.7.1.161), encoded by UCYN_05050.

Subsystem: Riboflavin metabolism